L-proline biosynthesis in Desulfomonile tiedjei DSM 6799

Class: Amino-acid biosynthesis. Proteins placed by automatic annotation (unreviewed entries).

Sub-pathway: L-glutamate 5-semialdehyde from L-glutamate
Step 1 of 2: glutamate 5-kinase (EC 2.7.2.11). Genes: proB (Desti_0405, I4C0P9)
  L-glutamate + ATP = L-glutamyl 5-phosphate + ADP [RHEA:14877]
Step 2 of 2: glutamate-5-semialdehyde dehydrogenase (EC 1.2.1.41). Genes: proA (Desti_1097, I4C2M0)
  L-glutamate 5-semialdehyde + phosphate + NADP(+) = L-glutamyl 5-phosphate + NADPH + H(+) [RHEA:19541]

Sub-pathway: L-proline from L-glutamate 5-semialdehyde
Step 1 of 1: pyrroline-5-carboxylate reductase (EC 1.5.1.2). Genes: proC (Desti_1571, I4C3Z1)
  L-proline + NADP(+) = (S)-1-pyrroline-5-carboxylate + NADPH + 2 H(+) [RHEA:14109]
  L-proline + NAD(+) = (S)-1-pyrroline-5-carboxylate + NADH + 2 H(+) [RHEA:14105]
